Organism: Larimichthys crocea. Proteins placed by automatic annotation (unreviewed entries).

Member: tetrahydrofolate synthase (EC 6.3.2.17). Genes: D5F01_LYC16192 (A0A6G0HZQ7)
  (6S)-5,6,7,8-tetrahydrofolyl-(gamma-L-Glu)(n) + L-glutamate + ATP = (6S)-5,6,7,8-tetrahydrofolyl-(gamma-L-Glu)(n+1) + ADP + phosphate + H(+) [RHEA:10580]

Pathway: tetrahydrofolylpolyglutamate biosynthesis (cofactor biosynthesis) in Larimichthys crocea.
